Tetrahydrofolate interconversion in Streptomyces spectabilis

Class: One-carbon metabolism. Proteins placed by automatic annotation (unreviewed entries).

Member: glycine hydroxymethyltransferase (EC 2.1.2.1). Genes: glyA (FHS40_003445, A0A5P2XBB1), glyA (FHS40_003585, A0A5P2XFT7), glyA (FHS40_006785, A0A7W8EXS9)
  (6R)-5,10-methylene-5,6,7,8-tetrahydrofolate + glycine + H2O = (6S)-5,6,7,8-tetrahydrofolate + L-serine [RHEA:15481]
Member: methylenetetrahydrofolate reductase (NADH) (EC 1.5.1.54); methylenetetrahydrofolate reductase [NAD(P)H] (EC 1.5.1.20). Genes: FHS40_001877 (A0A5P2X332)
  (6S)-5-methyl-5,6,7,8-tetrahydrofolate + NAD(+) = (6R)-5,10-methylene-5,6,7,8-tetrahydrofolate + NADH + H(+) [RHEA:19821]
Member: methenyltetrahydrofolate cyclohydrolase (EC 3.5.4.9); methylenetetrahydrofolate dehydrogenase (NADP(+)) (EC 1.5.1.5). Genes: folD (FHS40_000616, A0A5P2X557), folD (FHS40_008646, A0A5P2X9K2)
  (6R)-5,10-methenyltetrahydrofolate + H2O = (6R)-10-formyltetrahydrofolate + H(+) [RHEA:23700]
  (6R)-5,10-methylene-5,6,7,8-tetrahydrofolate + NADP(+) = (6R)-5,10-methenyltetrahydrofolate + NADPH [RHEA:22812]
